Nitrogen metabolism in Comamonas serinivorans DSM 26136
Subsystem of EMBL GEMs Comamonas serinivorans DSM 26136, a genome-scale metabolic model of Comamonas serinivorans DSM 26136. It holds 6 reactions and 5 genes.
The model file names no subsystems; reactions are grouped by the subsystem or pathway that their identifiers have in BiGG, VMH, KEGG or MetaCyc, so a group may be only a fragment of its pathway.

reaction | equation | compartment | EC | gene rule | PMID
ALLTN: Allantoinase | Allantoin + H2O -> Allantoate + H+ | cytosol | 3.5.2.5 | WP_087279196.1 | -
GLYCL_2: GLYCL 2 | CO2 + 5,10-Methylenetetrahydrofolate + NADH + Ammonium -> Glycine + NAD+ + 5,6,7,8-Tetrahydrofolate | cytosol | 2.1.2.10 | WP_087279406.1 | -
NODOx: Nitric oxide dioxygenase | NADH + 2 Nitric oxide + 2 O2 -> H+ + NAD+ + 2 Nitrate | cytosol | 1.14.12.17 | WP_087277214.1 | -
NAR_syn: Ferredoxin-nitrate reductase | 2 H+ + Nitrate + 2 Reduced ferredoxin -> H2O + Nitrite + 2 Oxidized ferredoxin | cytosol | 1.7.7.2 | WP_087278219.1 | -
NODOy: Nitric oxide dioxygenase | NADPH + 2 Nitric oxide + 2 O2 -> H+ + NADP+ + 2 Nitrate | cytosol | 1.14.12.17 | WP_087277214.1 | -
UGLYCH: Ureidoglycolate hydrolase | 2 H+ + H2O + (-)-Ureidoglycolate -> CO2 + Glyoxylate + 2 Ammonium | cytosol | 3.5.3.19 | WP_087282260.1 | -

Genes: WP_087279196.1, WP_087279406.1, WP_087278219.1, WP_087277214.1, WP_087282260.1